Organism: Haploplasma axanthum NCTC10138, genome GCF_900660745.1 (Mycoplasmota); 3 of 14 orthologous groups of one pathway present.

- GlnS, Glutamyl-tRNA synthetase (COG0008; EC 6.1.1.17): EXC62_RS00185 (WP_026390552.1, 543 aa), EXC62_RS02605 (WP_162140219.1, 448 aa)
- HemN, Coproporphyrinogen III oxidase, SAM-dependent (COG0635; EC 1.3.98.3): EXC62_RS08850 (WP_162140262.1, 363 aa)
- FldA, Protoporphyrinogen IX dehydrogenase (menaquionone) (COG0716; EC 1.3.5.3): EXC62_RS07805 (WP_026390216.1, 171 aa)
Not found in this genome: HemA (COG0373), HemL (COG0001), HemB (COG0113), HemC (COG0181), HemD (COG1587), HemE (COG0407), HemF (COG0408), HemY (COG1232), HemJ (COG1981), HemH (COG0276), CysG2 (COG1648)

Pathway or system: Heme biosynthesis.
